Malonyl-CoA biosynthesis in Natronosporangium hydrolyticum

Class: Lipid metabolism. Proteins placed by automatic annotation (unreviewed entries).

Sub-pathway: malonyl-CoA from acetyl-CoA
Step 1 of 1: acetyl-CoA carboxytransferase (EC 2.1.3.15). Genes: accA (JQS43_08660, A0A895YPH0)
  N(6)-carboxybiotinyl-L-lysyl-[protein] + acetyl-CoA = N(6)-biotinyl-L-lysyl-[protein] + malonyl-CoA [RHEA:54728]
